DUMP biosynthesis in Mumia flava

Class: Pyrimidine metabolism. Proteins placed by automatic annotation (unreviewed entries).

Sub-pathway: dUMP from dCTP
Step 1 of 1: dCTP deaminase (dUMP-forming) (EC 3.5.4.30). Genes: dcd (CLV56_2184, A0A0B2BIP9)
  dCTP + 2 H2O = dUMP + NH4(+) + diphosphate [RHEA:19205]

Sub-pathway: dUMP from dCTP (dUTP route)
Step 2 of 2: dUTP diphosphatase (EC 3.6.1.23). Genes: dut (CLV56_3146, A0A0B2BPD6)
  dUTP + H2O = dUMP + diphosphate + H(+) [RHEA:10248]
